Organism: Glycomyces artemisiae. Proteins placed by automatic annotation (unreviewed entries).

Sub-pathway: D-glyceraldehyde 3-phosphate and acetaldehyde from 2-deoxy-alpha-D-ribose 1-phosphate
Step 2 of 2: deoxyribose-phosphate aldolase (EC 4.1.2.4). Genes: deoC (B0I28_102422, A0A2T0USC2)
  2-deoxy-D-ribose 5-phosphate = D-glyceraldehyde 3-phosphate + acetaldehyde [RHEA:12821]

Pathway: 2-deoxy-D-ribose 1-phosphate degradation (carbohydrate degradation) in Glycomyces artemisiae.
